# RNA biosynthesis > DNA-dependent RNA polymerase (Pol) complexes > Pol I-V shared regulatory components > subunit 11

Organism: Schrenkiella parvula
Source: MapMan bin assignment (PLAZA 5.0)

Genes assigned to this bin (2):
- Sp4g12270
- Sp5g10210

Identifier: 15.1.6.9
Parent bin: RNA biosynthesis > DNA-dependent RNA polymerase (Pol) complexes > Pol I-V shared regulatory components
